L-alanine degradation via transaminase pathway in Camarhynchus parvulus

Class: Amino-acid degradation. Proteins placed by automatic annotation (unreviewed entries).

Sub-pathway: pyruvate from L-alanine
Step 1 of 1: alanine transaminase (EC 2.6.1.2). Genes: ENSCPVG00000008958.2 (A0A8C3N3R2)
  L-alanine + 2-oxoglutarate = pyruvate + L-glutamate [RHEA:19453]
